Organism: Vibrio sinaloensis DSM 21326. Proteins placed by automatic annotation (unreviewed entries).

Sub-pathway: adenosylcobalamin from cob(II)yrinate a,c-diamide
Step 2 of 7: corrinoid adenosyltransferase (EC 2.5.1.17). Genes: VISI1226_17370 (E8M8D0)
  2 cob(II)yrinate a,c diamide + reduced [electron-transfer flavoprotein] + 2 ATP = 2 adenosylcob(III)yrinate a,c-diamide + 2 triphosphate + oxidized [electron-transfer flavoprotein] + 3 H(+) [RHEA:11528]
  2 cob(II)alamin + reduced [electron-transfer flavoprotein] + 2 ATP = 2 adenosylcob(III)alamin + 2 triphosphate + oxidized [electron-transfer flavoprotein] + 3 H(+) [RHEA:28671]
Step 5 of 7: adenosylcobinamide-phosphate guanylyltransferase (EC 2.7.7.62); adenosylcobinamide kinase (EC 2.7.1.156). Genes: cobU (VISI1226_00375, E8M624)
  adenosylcob(III)inamide phosphate + GTP + H(+) = adenosylcob(III)inamide-GDP + diphosphate [RHEA:22712]
  adenosylcob(III)inamide + GTP = adenosylcob(III)inamide phosphate + GDP + H(+) [RHEA:15765]
  adenosylcob(III)inamide + ATP = adenosylcob(III)inamide phosphate + ADP + H(+) [RHEA:15769]
Step 7 of 7: adenosylcobinamide-GDP ribazoletransferase (EC 2.7.8.26). Genes: cobS (VISI1226_00380, E8M625)
  alpha-ribazole 5'-phosphate + adenosylcob(III)inamide-GDP = adenosylcob(III)alamin 5'-phosphate + GMP + H(+) [RHEA:23560]
  alpha-ribazole + adenosylcob(III)inamide-GDP = adenosylcob(III)alamin + GMP + H(+) [RHEA:16049]

Not placed at a step:
Other members. Genes: cobQ (VISI1226_01770, E8M5M0), VISI1226_20111 (E8MBS6)

Pathway: adenosylcobalamin biosynthesis (cofactor biosynthesis) in Vibrio sinaloensis DSM 21326.
